A KEGG organism pathway
Organism: Mus musculus (house mouse) (Eukaryotes > Animals > Mammals > Rodents)

[Genes]
- Adprs (100206): ADP-ribosylhydrolase ARH3 [K11687; EC 3.2.1.143]
- Gm38574 (102641752): high mobility group protein B1-like [K10802]
- Tdp1 (104884): tyrosyl-DNA phosphodiesterase 1 isoform 1 [K10862; EC 3.1.4.-]
- Rfc4 (106344): replication factor C subunit 4 [K10755]
- Parp1 (11545): poly [ADP-ribose] polymerase 1 [K24070; EC 2.4.2.30]
- Parp2 (11546): poly [ADP-ribose] polymerase 2 isoform 1 [K28005; EC 2.4.2.30]
- Apex1 (11792): DNA-(apurinic or apyrimidinic site) endonuclease [K10771; EC 3.1.11.2]
- Fen1 (14156): flap endonuclease 1 [K04799; EC 3.1.-.-]
- Hmgb1 (15289): high mobility group protein B1 [K10802]
- Lig1 (16881): DNA ligase 1 [K10747; EC 6.5.1.1, 6.5.1.6, 6.5.1.7]
- Lig3 (16882): DNA ligase 3 isoform a [K10776; EC 6.5.1.1]
- Mbd4 (17193): methyl-CpG-binding domain protein 4 isoform 2 [K10801; EC 3.2.2.-]
- Nthl1 (18207): endonuclease III-like protein 1 isoform 1 [K10773; EC 3.2.2.-, 4.2.99.18]
- Ogg1 (18294): N-glycosylase/DNA lyase isoform 1 [K03660; EC 3.2.2.-, 4.2.99.18]
- Pcna (18538): proliferating cell nuclear antigen [K04802]
- Polb (18970): DNA polymerase beta [K02330; EC 2.7.7.7, 4.2.99.-]
- Pold1 (18971): DNA polymerase delta catalytic subunit [K02327; EC 2.7.7.7]
- Pold2 (18972): DNA polymerase delta subunit 2 [K02328]
- Pole (18973): DNA polymerase epsilon catalytic subunit A [K02324; EC 2.7.7.7]
- Pole2 (18974): DNA polymerase epsilon subunit 2 [K02325; EC 2.7.7.7]
- Polg (18975): DNA polymerase subunit gamma-1 isoform 2 [K02332; EC 2.7.7.7]
- Rfc1 (19687): replication factor C subunit 1 isoform 1 [K10754]
- Rfc2 (19718): replication factor C subunit 2 [K10755]
- Tdg (21665): G/T mismatch-specific thymine DNA glycosylase isoform 2 [K20813; EC 3.2.2.29]
- Ung (22256): uracil-DNA glycosylase isoform a [K03648; EC 3.2.2.27]
- Xrcc1 (22594): DNA repair protein XRCC1 isoform 1 [K10803]
- Neil3 (234258): endonuclease 8-like 3 [K10569; EC 3.2.2.-, 4.2.99.18]
- Parp3 (235587): protein mono-ADP-ribosyltransferase PARP3 isoform 1 [K10798; EC 2.4.2.-]
- Parg (26430): poly(ADP-ribose) glycohydrolase isoform 2 [K07759; EC 3.2.1.143]
- Mpg (268395): DNA-3-methyladenine glycosylase [K03652; EC 3.2.2.21]
- Parp4 (328417): protein mono-ADP-ribosyltransferase PARP4 [K10798; EC 2.4.2.-]
- Neil2 (382913): endonuclease 8-like 2 [K10568; EC 3.2.2.-, 4.2.99.18]
- Gm5396 (385454): high mobility group protein B1-like [K10802]
- Polg2 (50776): DNA polymerase subunit gamma-2, mitochondrial isoform 1a [K02333]
- Tdg-ps (545124): G/T mismatch-specific thymine DNA glycosylase-like [K20813; EC 3.2.2.29]
- Poll (56626): DNA polymerase lambda isoform 1 [K03512; EC 2.7.7.7, 4.2.99.-]
- Pole3 (59001): DNA polymerase epsilon subunit 3 [K02326; EC 2.7.7.7]
- Pnkp (59047): bifunctional polynucleotide phosphatase/kinase isoform a [K08073; EC 3.1.3.32, 2.7.1.78]
- Aptx (66408): aprataxin isoform a [K10863; EC 3.6.1.70, 3.6.1.71, 3.6.1.72]
- Pole4 (66979): DNA polymerase epsilon subunit 4 isoform 1 [K03506; EC 2.7.7.7]
- Pold3 (67967): DNA polymerase delta subunit 3 isoform 2 [K03504]
- Rfc3 (69263): replication factor C subunit 3 isoform 1 [K10756]
- Pold4 (69745): DNA polymerase delta subunit 4 [K03505]
- Mutyh (70603): adenine DNA glycosylase isoform a [K03575; EC 3.2.2.31]
- Smug1 (71726): single-strand selective monofunctional uracil DNA glycosylase [K10800; EC 3.2.2.-]
- Rfc5 (72151): replication factor C subunit 5 [K10756]
- Neil1 (72774): endonuclease 8-like 1 isoform 1 [K10567; EC 3.2.2.-, 4.2.99.18]

This pathway is Base excision repair - Mus musculus (house mouse).
KEGG pathway mmu03410
Class: Genetic Information Processing > Replication and repair

Base excision repair (BER) is the predominant DNA damage repair pathway for the processing of small base lesions, derived from oxidation and alkylation damages. BER is normally defined as DNA repair initiated by lesion-specific DNA glycosylases and completed by either of the two sub-pathways: short-patch BER where only one nucleotide is replaced and long-patch BER where 2-13 nucleotides are replaced. Each sub-pathway of BER relies on the formation of protein complexes that assemble at the site of the DNA lesion and facilitate repair in a coordinated fashion. This process of complex formation appears to provide an increase in specificity and efficiency to the BER pathway, thereby facilitating the maintenance of genome integrity by preventing the accumulation of highly toxic repair intermediates.

[References]
- Krwawicz J et al. Bacterial DNA repair genes and their eukaryotic homologues: 1. Mutations in genes involved in base excision repair (BER) and DNA-end processors and their implication in mutagenesis and human disease. Acta Biochim Pol 54:413-34 (2007)
- Almeida KH and Sobol RW. A unified view of base excision repair: lesion-dependent protein complexes regulated by post-translational modification. DNA Repair (Amst) 6:695-711 (2007) doi:10.1016/j.dnarep.2007.01.009
- Moen MN et al. Uracil-DNA glycosylase of Thermoplasma acidophilum directs long-patch base excision repair, which is promoted by deoxynucleoside triphosphates and ATP/ADP, into short-patch repair. J Bacteriol 193:4495-508 (2011) doi:10.1128/JB.00233-11
- Ikeda S and Seki S. [Base excision repair: DNA glycosylase and AP endonuclease] Tanpakushitsu Kakusan Koso 46:916-23 (2001)
